# Protein modification > acetylation > NatB N-terminal acetylase complex > catalytic component NAA20

Organism: Musa acuminata
Source: MapMan bin assignment (PLAZA 5.0)

Genes assigned to this bin (2):
- Ma02_g09770
- Ma08_g31890

Identifier: 18.2.2.1
Parent bin: Protein modification > acetylation > NatB N-terminal acetylase complex
